A KEGG organism pathway
Organism: Bradyrhizobium quebecense (Prokaryotes > Bacteria > Alphaproteobacteria > Bradyrhizobium)
The steps and any description are KEGG's general ones. This genome's genes are matched to them by orthology.

Interactions and regulation (reference wiring, genes placed by orthology)
  Orthophosphate is linked to J4P68_0015705 [phoR] (relation type not given).
  J4P68_0015705 [phoR] activates phoB by phosphorylation.
  Potassium cation is linked to J4P68_0011815 [envZ] (relation type not given).
  J4P68_0011815 [envZ] activates J4P68_0011810 [ompR] by phosphorylation.
  Potassium cation activates J4P68_0010730 [kdpD].
  J4P68_0010730 [kdpD] activates J4P68_0009535 [kdpE]/J4P68_0010735 [kdpE] by phosphorylation.
  J4P68_0009535 [kdpE]/J4P68_0010735 [kdpE] induces expression of kdpA, kdpB and J4P68_0009545 [kdpC].
  J4P68_0015985 [tctE] activates J4P68_0015980 [tctD] by phosphorylation.
  J4P68_0015980 [tctD] induces expression of J4P68_0006915 [tctA]/J4P68_0008215 [tctA], J4P68_0006920 [tctB]/J4P68_0008220 [tctB] and J4P68_0006935 [tctC]/J4P68_0008210 [tctC].
  J4P68_0020845 [glnD] activates J4P68_0001305 [glnB].
  J4P68_0001305 [glnB] activates J4P68_0039665 [glnL].
  J4P68_0039665 [glnL] activates ntrC by phosphorylation.
  ntrC induces expression of glnA group (glnA, J4P68_0015805 [glnA], J4P68_0036430 [glnA], J4P68_0037525 [glnA]).
  Nitrogen is linked to J4P68_0039665 [glnL] and J4P68_0039655 [ntrY] (relation type not given).
  J4P68_0039655 [ntrY] activates J4P68_0039650 [ntrX] by phosphorylation.
  J4P68_0039650 [ntrX] induces expression of nifA.
  J4P68_0016110 [chvG] activates J4P68_0016105 [chvI] by phosphorylation.
  The complex of J4P68_0010190 [cheA]/J4P68_0017860 [cheA] + J4P68_0013195 [mcp] group (J4P68_0013195 [mcp], J4P68_0013320 [mcp], J4P68_0013325 [mcp], J4P68_0015475 [mcp], J4P68_0016180 [mcp], J4P68_0017570 [mcp], J4P68_0027000 [mcp], J4P68_0031825 [mcp], J4P68_0032110 [mcp], J4P68_0035460 [mcp], J4P68_0037655 [mcp]) + J4P68_0010185 [cheW]/J4P68_0017855 [cheW] activates J4P68_0010180 [cheY]/J4P68_0011900 [cheY]/J4P68_0017850 [cheY] and J4P68_0010175 [cheB] by phosphorylation.
  J4P68_0010175 [cheB] inhibits J4P68_0013195 [mcp] group by demethylation.
  J4P68_0010170 [cheR]/J4P68_0017845 [cheR] activates J4P68_0013195 [mcp] group by methylation.
  J4P68_0032560 [divJ] activates J4P68_0002185 [pleD] and J4P68_0002190 [divK] by phosphorylation.
  J4P68_0002190 [divK] activates J4P68_0033090 [pleC]/J4P68_0035160 [pleC].
  J4P68_0002190 [divK] indirectly inhibits J4P68_0005785 [cckA].
  J4P68_0005785 [cckA] activates J4P68_0010195 [chpT] by phosphorylation.
  J4P68_0010195 [chpT] inhibits J4P68_0012905 [cpdR] by phosphorylation.
  J4P68_0010195 [chpT] activates J4P68_0010130 [ctrA] by phosphorylation.
  J4P68_0033090 [pleC]/J4P68_0035160 [pleC] activates J4P68_0002185 [pleD] by phosphorylation.
  J4P68_0002185 [pleD] is linked to 3',5'-Cyclic diGMP (relation type not given).
  Oxygen is linked to J4P68_0027720 [fixL] (relation type not given).
  J4P68_0027720 [fixL] activates J4P68_0027715 [fixJ] by phosphorylation.
  J4P68_0027715 [fixJ] induces expression of nifA and J4P68_0011245 [fixK]/J4P68_0025250 [fixK]/J4P68_0027590 [fixK].
  J4P68_0020750 [regB]/J4P68_0021510 [regB] activates J4P68_0020745 [regA]/J4P68_0021505 [regA] by phosphorylation.
  J4P68_0020745 [regA]/J4P68_0021505 [regA] induces expression of J4P68_0003850 [CYC] group (J4P68_0003850 [CYC], J4P68_0011950 [CYC], J4P68_0012245 [CYC], J4P68_0017220 [CYC], J4P68_0021550 [CYC], J4P68_0023220 [CYC], J4P68_0038845 [CYC]), nifA, petA, J4P68_0029130 [fbcH], ccoN, ccoO, J4P68_0027760 [ccoQ], ccoP, J4P68_0016745 [cydA] and cydB.

Genes
  J4P68_0015705: ATP-binding protein [K07636; EC 2.7.13.3]
  phoB (J4P68_0015675): phosphate regulon transcriptional regulator PhoB [K07657]
  J4P68_0018710: alkaline phosphatase D family protein [K01113; EC 3.1.3.1]
  J4P68_0030020: alkaline phosphatase D family protein [K01113; EC 3.1.3.1]
  pstS (J4P68_0015700): phosphate ABC transporter substrate-binding protein PstS [K02040]
  J4P68_0011815: ATP-binding protein [K07638; EC 2.7.13.3]
  J4P68_0011810: response regulator transcription factor [K07659]
  J4P68_0008175: Do family serine endopeptidase [K04771; EC 3.4.21.107]
  J4P68_0033030: Do family serine endopeptidase [K04771; EC 3.4.21.107]
  J4P68_0023105: efflux RND transporter periplasmic adaptor subunit [K07799]
  J4P68_0035695: efflux RND transporter periplasmic adaptor subunit [K07799]
  J4P68_0038615: efflux RND transporter periplasmic adaptor subunit [K07799]
  J4P68_0040030: efflux RND transporter periplasmic adaptor subunit [K07799]
  J4P68_0010020: multidrug efflux RND transporter permease subunit [K07788]
  J4P68_0023100: efflux RND transporter permease subunit [K07788]
  J4P68_0035690: efflux RND transporter permease subunit [K07788]
  J4P68_0037970: MdtB/MuxB family multidrug efflux RND transporter permease subunit [K07788]
  J4P68_0038620: efflux RND transporter permease subunit [K07788]
  J4P68_0040025: efflux RND transporter permease subunit [K07788]
  J4P68_0014690: efflux RND transporter permease subunit [K07789]
  J4P68_0037975: efflux RND transporter permease subunit [K07789]
  J4P68_0040020: efflux RND transporter permease subunit [K07789]
  J4P68_0004150: efflux RND transporter periplasmic adaptor subunit [K07798]
  J4P68_0004145: CusA/CzcA family heavy metal efflux RND transporter [K07787]
  J4P68_0006160: hypothetical protein [K02406]
  J4P68_0007635: flagellin [K02406]
  J4P68_0017865: flagellar protein [K02406]
  J4P68_0035510: MotA/TolQ/ExbB proton channel family protein [K02556]
  J4P68_0010730: DUF4118 domain-containing protein [K07646; EC 2.7.13.3]
  J4P68_0009535: response regulator transcription factor [K07667]
  J4P68_0010735: response regulator [K07667]
  kdpA (J4P68_0009555): potassium-transporting ATPase subunit KdpA [K01546]
  kdpB (J4P68_0009550): potassium-transporting ATPase subunit KdpB [K01547; EC 7.2.2.6]
  J4P68_0009545: K(+)-transporting ATPase subunit C [K01548]
  J4P68_0015985: sensor histidine kinase N-terminal domain-containing protein [K07649; EC 2.7.13.3]
  J4P68_0015980: response regulator transcription factor [K07774]
  J4P68_0006915: tripartite tricarboxylate transporter permease [K07793]
  J4P68_0008215: tripartite tricarboxylate transporter permease [K07793]
  J4P68_0006920: tripartite tricarboxylate transporter TctB family protein [K07794]
  J4P68_0008220: tripartite tricarboxylate transporter TctB family protein [K07794]
  J4P68_0006935: tripartite tricarboxylate transporter substrate binding protein [K07795]
  J4P68_0008210: tripartite tricarboxylate transporter substrate binding protein BugD [K07795]
  J4P68_0001465: COX15/CtaA family protein [K02259; EC 1.17.99.9]
  dnaA (J4P68_0020370): chromosomal replication initiator protein DnaA [K02313]
  J4P68_0030350: hypothetical protein [K03739]
  J4P68_0016110: sensor histidine kinase [K14980; EC 2.7.13.3]
  J4P68_0016105: response regulator transcription factor [K14981]
  J4P68_0002050: M15 family metallopeptidase [K08641; EC 3.4.13.22]
  J4P68_0007295: CoA ester lyase [K01644; EC 4.1.3.34]
  J4P68_0018485: CoA ester lyase [K01644; EC 4.1.3.34]
  J4P68_0023765: CoA ester lyase [K01644; EC 4.1.3.34]
  J4P68_0006530: NAD-dependent malic enzyme [K00027; EC 1.1.1.38]
  J4P68_0032835: nucleotide sugar dehydrogenase [K00066; EC 1.1.1.132]
  oxlT (J4P68_0033150): oxalate/formate MFS antiporter [K08177]
  oxlT (J4P68_0033155): oxalate/formate MFS antiporter [K08177]
  J4P68_0007455: histidine kinase [K07675; EC 2.7.13.3]
  J4P68_0000735: response regulator transcription factor [K07689]
  J4P68_0005250: response regulator transcription factor [K07689]
  J4P68_0029730: serine hydrolase [K01467; EC 3.5.2.6]
  J4P68_0034645: fatty acid desaturase [K10255; EC 1.14.19.23, 1.14.19.45]
  J4P68_0002535: spore coat U domain-containing protein [K27078]
  J4P68_0002550: spore coat U domain-containing protein [K27078]
  J4P68_0002545: molecular chaperone [K07346]
  J4P68_0002540: fimbria/pilus outer membrane usher protein [K07347]
  J4P68_0008490: Flp family type IVb pilin [K02651]
  J4P68_0023305: Flp family type IVb pilin [K02651]
  J4P68_0032665: Flp family type IVb pilin [K02651]
  J4P68_0034190: hypothetical protein [K02651]
  J4P68_0034195: hypothetical protein [K02651]
  cpaB (J4P68_0023295): Flp pilus assembly protein CpaB [K02279]
  cpaB (J4P68_0034205): Flp pilus assembly protein CpaB [K02279]
  cpaB (J4P68_0040105): Flp pilus assembly protein CpaB [K02279]
  J4P68_0023290: type II and III secretion system protein family protein [K02280]
  J4P68_0024900: type II and III secretion system protein family protein [K02280]
  J4P68_0034250: type II and III secretion system protein family protein [K02280]
  J4P68_0040110: type II and III secretion system protein family protein [K02280]
  J4P68_0023280: AAA family ATPase [K02282]
  J4P68_0034210: AAA family ATPase [K02282]
  J4P68_0040120: AAA family ATPase [K02282]
  J4P68_0023275: CpaF family protein [K02283; EC 7.4.2.8]
  J4P68_0034215: CpaF family protein [K02283; EC 7.4.2.8]
  J4P68_0023270: type II secretion system F family protein [K12510]
  J4P68_0034220: type II secretion system F family protein [K12510]
  J4P68_0023265: type II secretion system F family protein [K12511]
  J4P68_0034225: type II secretion system F family protein [K12511]
  J4P68_0028695: pilus assembly protein TadG-related protein [K27080]
  J4P68_0020845: [protein-PII] uridylyltransferase [K00990; EC 2.7.7.59]
  J4P68_0001305: P-II family nitrogen regulator [K04751]
  J4P68_0039665: nitrogen regulation protein NR(II) [K07708; EC 2.7.13.3]
  ntrC (J4P68_0039660): nitrogen regulation protein NR(I) [K07712]
  glnA (J4P68_0001310): type I glutamate--ammonia ligase [K01915; EC 6.3.1.2]
  J4P68_0015805: glutamine synthetase family protein [K01915; EC 6.3.1.2]
  J4P68_0036430: glutamine synthetase family protein [K01915; EC 6.3.1.2]
  J4P68_0037525: glutamine synthetase beta-grasp domain-containing protein [K01915; EC 6.3.1.2]
  J4P68_0039655: PAS domain-containing sensor histidine kinase [K13598; EC 2.7.13.3]
  J4P68_0039650: sigma-54 dependent transcriptional regulator [K13599]
  nifA (J4P68_0025965): nif-specific transcriptional activator NifA [K02584]
  J4P68_0011290: CoA transferase subunit A [K01034; EC 2.8.3.8, 2.8.3.9]
  J4P68_0011295: 3-oxoacid CoA-transferase subunit B [K01035; EC 2.8.3.8, 2.8.3.9]
  J4P68_0007675: TIGR00366 family protein [K02106]
  J4P68_0002850: thiolase domain-containing protein [K00626; EC 2.3.1.9]
  J4P68_0007705: acetyl-CoA C-acetyltransferase [K00626; EC 2.3.1.9]
  J4P68_0021065: acetyl-CoA C-acetyltransferase [K00626; EC 2.3.1.9]
  J4P68_0022980: acetyl-CoA C-acetyltransferase [K00626; EC 2.3.1.9]
  J4P68_0028860: acetyl-CoA C-acetyltransferase [K00626; EC 2.3.1.9]
  J4P68_0031840: acetyl-CoA acetyltransferase [K00626; EC 2.3.1.9]
  J4P68_0035815: acetyl-CoA acetyltransferase [K00626; EC 2.3.1.9]
  J4P68_0035890: acetyl-CoA C-acyltransferase [K00626; EC 2.3.1.9]
  dctA (J4P68_0024380): C4-dicarboxylate transporter DctA [K11103]
  J4P68_0031130: dicarboxylate/amino acid:cation symporter [K11103]
  J4P68_0036905: dicarboxylate/amino acid:cation symporter [K11103]
  J4P68_0038055: dicarboxylate/amino acid:cation symporter [K11103]
  rpoN (J4P68_0019755): RNA polymerase factor sigma-54 [K03092]
  J4P68_0010170: protein-glutamate O-methyltransferase CheR [K00575; EC 2.1.1.80]
  J4P68_0017845: protein-glutamate O-methyltransferase CheR [K00575; EC 2.1.1.80]
  J4P68_0013195: PAS domain-containing methyl-accepting chemotaxis protein [K03406]
  J4P68_0013320: methyl-accepting chemotaxis protein [K03406]
  J4P68_0013325: methyl-accepting chemotaxis protein [K03406]
  J4P68_0015475: methyl-accepting chemotaxis protein [K03406]
  J4P68_0016180: methyl-accepting chemotaxis protein [K03406]
  J4P68_0017570: methyl-accepting chemotaxis protein [K03406]
  J4P68_0027000: methyl-accepting chemotaxis protein [K03406]
  J4P68_0031825: methyl-accepting chemotaxis protein [K03406]
  J4P68_0032110: methyl-accepting chemotaxis protein [K03406]
  J4P68_0035460: methyl-accepting chemotaxis protein [K03406]
  J4P68_0037655: methyl-accepting chemotaxis protein [K03406]
  J4P68_0010185: chemotaxis protein CheW [K03408]
  J4P68_0017855: chemotaxis protein CheW [K03408]
  J4P68_0010190: hybrid sensor histidine kinase/response regulator [K03407; EC 2.7.13.3]
  J4P68_0017860: hybrid sensor histidine kinase/response regulator [K03407; EC 2.7.13.3]
  J4P68_0010180: response regulator [K03413]
  J4P68_0011900: response regulator [K03413]
  J4P68_0017850: response regulator [K03413]
  J4P68_0010175: chemotaxis response regulator protein-glutamate methylesterase [K03412; EC 3.1.1.61, 3.5.1.44]
  J4P68_0033090: ATP-binding protein [K07716; EC 2.7.13.3]
  J4P68_0035160: ATP-binding protein [K07716; EC 2.7.13.3]
  J4P68_0002185: PleD family two-component system response regulator [K02488; EC 2.7.7.65]
  J4P68_0032560: ATP-binding protein [K11357; EC 2.7.13.3]
  J4P68_0002190: response regulator [K11443]
  J4P68_0005785: response regulator [K13587; EC 2.7.13.3]
  J4P68_0010195: histidine phosphotransferase [K13588]
  J4P68_0010130: response regulator transcription factor [K13584]
  J4P68_0012905: response regulator [K13589]
  dctP (J4P68_0000500): TRAP transporter substrate-binding protein DctP [K11688]
  J4P68_0007015: TRAP transporter substrate-binding protein [K11688]
  dctP (J4P68_0007285): TRAP transporter substrate-binding protein DctP [K11688]
  J4P68_0007845: TRAP transporter substrate-binding protein [K11688]
  J4P68_0008330: TRAP transporter substrate-binding protein [K11688]
  J4P68_0009860: TRAP transporter substrate-binding protein [K11688]
  dctP (J4P68_0014545): TRAP transporter substrate-binding protein DctP [K11688]
  J4P68_0016005: TRAP transporter substrate-binding protein [K11688]
  J4P68_0022500: TRAP transporter substrate-binding protein [K11688]
  J4P68_0031315: TRAP transporter substrate-binding protein [K11688]
  J4P68_0035185: TRAP transporter substrate-binding protein [K11688]
  J4P68_0035190: TRAP transporter substrate-binding protein [K11688]
  J4P68_0039585: TRAP transporter substrate-binding protein [K11688]
  J4P68_0000505: TRAP transporter small permease [K11689]
  J4P68_0007020: TRAP transporter small permease [K11689]
  J4P68_0007840: TRAP transporter small permease [K11689]
  J4P68_0022505: TRAP transporter small permease [K11689]
  J4P68_0031320: TRAP transporter small permease [K11689]
  J4P68_0035240: TRAP transporter small permease subunit [K11689]
  J4P68_0000510: TRAP transporter large permease [K11690]
  J4P68_0007025: TRAP transporter large permease [K11690]
  J4P68_0007835: TRAP transporter large permease subunit [K11690]
  J4P68_0022510: TRAP transporter permease [K11690]
  J4P68_0031325: TRAP transporter large permease [K11690]
  J4P68_0035235: TRAP transporter large permease subunit [K11690]
  J4P68_0008325: TRAP transporter large permease subunit [K21393]
  J4P68_0039580: TRAP transporter large permease subunit [K21393]
  J4P68_0027720: PAS domain S-box protein [K14986; EC 2.7.13.3]
  J4P68_0027715: response regulator [K14987]
  J4P68_0011245: helix-turn-helix domain-containing protein [K15861]
  J4P68_0025250: cyclic nucleotide-binding domain-containing protein [K15861]
  J4P68_0027590: helix-turn-helix domain-containing protein [K15861]
  J4P68_0027190: sigma-54 dependent transcriptional regulator [K10943]
  J4P68_0012470: amino acid ABC transporter ATP-binding protein [K10004; EC 7.4.2.1]
  J4P68_0012475: ABC transporter permease subunit [K10002]
  J4P68_0012480: amino acid ABC transporter permease [K10003]
  J4P68_0000720: amino acid ABC transporter substrate-binding protein [K10001]
  J4P68_0012485: amino acid ABC transporter substrate-binding protein [K10001]
  J4P68_0020260: amino acid ABC transporter substrate-binding protein [K10001]
  J4P68_0006645: Crp/Fnr family transcriptional regulator [K10914]
  J4P68_0007040: Crp/Fnr family transcriptional regulator [K10914]
  J4P68_0010585: Crp/Fnr family transcriptional regulator [K10914]
  J4P68_0017740: Crp/Fnr family transcriptional regulator [K10914]
  glsA (J4P68_0035855): glutaminase A [K01425; EC 3.5.1.2]
  J4P68_0020750: ActS/PrrB/RegB family redox-sensitive histidine kinase [K15011; EC 2.7.13.3]
  J4P68_0021510: ATP-binding protein [K15011; EC 2.7.13.3]
  J4P68_0020745: ActR/PrrA/RegA family redox response regulator transcription factor [K15012]
  J4P68_0021505: response regulator transcription factor [K15012]
  petA (J4P68_0029125): ubiquinol-cytochrome c reductase iron-sulfur subunit [K00411; EC 7.1.1.8]
  J4P68_0029130: cytochrome b N-terminal domain-containing protein [K00410]
  J4P68_0003850: hypothetical protein [K08738]
  J4P68_0011950: c-type cytochrome [K08738]
  J4P68_0012245: cytochrome c family protein [K08738]
  J4P68_0017220: c-type cytochrome [K08738]
  J4P68_0021550: c-type cytochrome [K08738]
  J4P68_0023220: cytochrome c family protein [K08738]
  J4P68_0038845: c-type cytochrome [K08738]
  ccoN (J4P68_0027750): cytochrome-c oxidase, cbb3-type subunit I [K00404; EC 7.1.1.9]
  ccoO (J4P68_0027755): cytochrome-c oxidase, cbb3-type subunit II [K00405]
  J4P68_0027760: cbb3-type cytochrome c oxidase subunit 3 [K00407]
  ccoP (J4P68_0027765): cytochrome-c oxidase, cbb3-type subunit III [K00406]
  J4P68_0016745: cytochrome ubiquinol oxidase subunit I [K00425; EC 7.1.1.7]
  cydB (J4P68_0016750): cytochrome d ubiquinol oxidase subunit II [K00426; EC 7.1.1.7]
  J4P68_0032365: TolC family outer membrane protein [K12340]
  J4P68_0039720: TolC family outer membrane protein [K12340]
  J4P68_0001500: polysaccharide export protein [K01991]
  J4P68_0020390: polysaccharide export protein [K01991]
  J4P68_0032775: polysaccharide export protein [K01991]
  J4P68_0034385: polysaccharide export protein [K01991]
  J4P68_0039515: low molecular weight phosphatase family protein [K25307; EC 3.1.3.48]
  J4P68_0001495: Wzz/FepE/Etk N-terminal domain-containing protein [K16692; EC 2.7.10.3]
  J4P68_0025130: pectinesterase family protein [K01051; EC 3.1.1.11]
  J4P68_0010965: glycoside hydrolase family 5 protein [K01179; EC 3.2.1.4]
  J4P68_0012355: glycoside hydrolase family 5 protein [K01179; EC 3.2.1.4]
  J4P68_0033940: FecR domain-containing protein [K07165]

Compounds on the reference map, across all species
Oxygen; Orthophosphate; L-Glutamate; D-Glucose; Manganese; Oxaloacetate; Zinc cation; Succinate; L-Aspartate; L-Glutamine; Copper; Nitrite; D-Glucose 6-phosphate; Fumarate; (S)-Malate; Citrate; Acetoacetate; CO; Potassium cation; Nitrate; Hydrogen; Nickel; Magnesium cation; Ubiquinone; Nitric oxide; L-Noradrenaline; Nitrogen; L-Adrenaline; Menaquinone; L-Fucose; Trimethylamine N-oxide; Bacitracin; Tetrathionate; (3R)-3-Hydroxydodecanoyl-[acyl-carrier protein]; 2-Demethylmenaquinone; Fe-enterobactin; Vancomycin; Lead; Polymyxin B; N-(3-(S)-Hydroxybutyryl)homoserine lactone; 3-Hydroxy-palmitic acid methyl ester; Ramoplanin A2; Colistin sulfate; Fe3+; AI-2; 3',5'-Cyclic diGMP; CAI-1; 12-Methyltetradecanoic acid; cis-11-Methyl-2-dodecenoic acid; AIP-1; CSP; AIP-2; AIP-3; AIP-4; AgrD1 peptide

The pathway described above: Two-component system - Bradyrhizobium quebecense
KEGG pathway bqb02020
Class: Environmental Information Processing > Signal transduction

Two-component signal transduction systems enable bacteria to sense, respond, and adapt to changes in their environment or in their intracellular state. Each two-component system consists of a sensor protein-histidine kinase (HK) and a response regulator (RR). In the prototypical two-component pathway, the sensor HK phosphorylates its own conserved His residue in response to a signal(s) in the environment. Subsequently, the phosphoryl group of HK is transferred onto a specific Asp residue on the RR. The activated RR can then effect changes in cellular physiology, often by regulating gene expression. Two-component pathways thus often enable cells to sense and respond to stimuli by inducing changes in transcription.

Related pathways
  Oxidative phosphorylation; Peptidoglycan biosynthesis; Nitrogen metabolism; Bacterial chemotaxis; Flagellar assembly; Bacterial secretion system
